A KEGG organism pathway
Organism: Polaribacter sp. Q13 (Prokaryotes > Bacteria > Bacteroidota > Polaribacter)
Genes are placed on KEGG's reference pathway by orthology. The organism may not use every step.

Reaction sequence 1:
(1) Phosphatidate => CDP-diacylglycerol. CTP + Phosphatidate <=> Diphosphate + CDP-diacylglycerol (R01799, EC 2.7.7.41). Catalysed by phosphatidate cytidylyltransferase: JOP69_07925.
(2) CDP-diacylglycerol => Phosphatidylserine. CDP-diacylglycerol + L-Serine <=> CMP + Phosphatidylserine (R01800, EC 2.7.8.8). Catalysed by CDP-diacylglycerol---serine O-phosphatidyltransferase: JOP69_00530.
(3) Phosphatidylserine => Phosphatidylethanolamine. Phosphatidylserine <=> Phosphatidylethanolamine + CO2 (R02055, EC 4.1.1.65). Catalysed by phosphatidylserine decarboxylase: JOP69_07920.

Further reactions:
  1,2-Diacyl-sn-glycerol => Phosphatidate. ATP + 1,2-Diacyl-sn-glycerol <=> ADP + Phosphatidate (R02240, EC 2.7.1.107). Catalysed by diacylglycerol kinase (ATP): JOP69_17660.
  sn-Glycero-3-phosphocholine => sn-Glycerol 3-phosphate + Choline. sn-Glycero-3-phosphocholine + H2O <=> Choline + sn-Glycerol 3-phosphate (R01030, EC 3.1.4.46). Catalysed by glycerophosphoryl diester phosphodiesterase: glpQ (JOP69_15490).
  sn-Glycerol 3-phosphate <=> Glycerone phosphate. sn-Glycerol 3-phosphate + NAD+ <=> Glycerone phosphate + NADH + H+ (R00842, EC 1.1.1.94). Catalysed by glycerol-3-phosphate dehydrogenase (NAD(P)+): JOP69_12405.
  1-Acyl-sn-glycerol 3-phosphate => Phosphatidate. Phosphatidate + CoA <=> 1-Acyl-sn-glycerol 3-phosphate + Acyl-CoA (R02241, EC 2.3.1.51). Catalysed by 1-acyl-sn-glycerol-3-phosphate acyltransferase: JOP69_10915, JOP69_13100.
  sn-Glycerol 3-phosphate <=> Glycerone phosphate. sn-Glycerol 3-phosphate + NADP+ <=> Glycerone phosphate + NADPH + H+ (R00844, EC 1.1.1.94). Catalysed by glycerol-3-phosphate dehydrogenase (NAD(P)+): JOP69_12405.
  sn-Glycerol 3-phosphate <=> Glycerone phosphate. sn-Glycerol 3-phosphate + FAD <=> Glycerone phosphate + FADH2 (R00848, EC 1.1.5.3). Catalysed by glycerol-3-phosphate dehydrogenase: JOP69_12430.
  sn-Glycerol 3-phosphate => CDP-glycerol. CTP + sn-Glycerol 3-phosphate <=> Diphosphate + CDP-glycerol (R00856, EC 2.7.7.39). Catalysed by glycerol-3-phosphate cytidylyltransferase: JOP69_08755.
  sn-Glycero-3-phosphoethanolamine => Ethanolamine + sn-Glycerol 3-phosphate. sn-Glycero-3-phosphoethanolamine + H2O <=> Ethanolamine + sn-Glycerol 3-phosphate (R01470, EC 3.1.4.46). Catalysed by glycerophosphoryl diester phosphodiesterase: glpQ.
  Phosphatidylglycerol => Cardiolipin. 2 Phosphatidylglycerol <=> Cardiolipin + Glycerol (R07390, EC 2.7.8.-). Catalysed by cardiolipin synthase A/B: cls (JOP69_17795), cls (JOP69_18590).
  Phosphatidylglycerol => Cardiolipin. Phosphatidylglycerol + Phosphatidylethanolamine <=> Cardiolipin + Ethanolamine (R11062, EC 2.7.8.-). Catalysed by cardiolipin synthase C: JOP69_17325.

Name of this pathway: Glycerophospholipid metabolism - Polaribacter sp. Q13
KEGG pathway polq00564
Class: Metabolism > Lipid metabolism

Modules complete in this genome:
  Phosphatidylethanolamine (PE) biosynthesis, PA => PS => PE (M00093)
